# Carbon fixation pathways in prokaryotes - Serratia quinivorans
KEGG pathway squ00720
Organism: Serratia quinivorans (Prokaryotes > Bacteria > Enterobacteria > Serratia)
The steps and any description are KEGG's general ones. This genome's genes are matched to them by orthology.
Only part of this genome's gene assignments is listed here.
Class: Metabolism > Energy metabolism

Phosphate acetyltransferase-acetate kinase pathway, acetyl-CoA => acetate (module M00579, complete in this genome):
Step 1: Acetyl-CoA <=> Acetyl phosphate. Acetyl-CoA + Orthophosphate <=> CoA + Acetyl phosphate (R00230, EC 2.3.1.8). Catalysed by phosphate acetyltransferase: E4343_24180.
Step 2: Acetyl phosphate <=> Acetate. ATP + Acetate <=> ADP + Acetyl phosphate (R00315, EC 2.7.2.1). Catalysed by acetate kinase: E4343_24185.

Reductive citrate cycle (Arnon-Buchanan cycle) (module M00173, partly present):
Step 1: Acetyl-CoA => Pyruvate. 2 Reduced ferredoxin + Acetyl-CoA + CO2 + 2 H+ <=> 2 Oxidized ferredoxin + Pyruvate + CoA (R01196, EC 1.2.7.1). Catalysed by pyruvate-ferredoxin/flavodoxin oxidoreductase: nifJ (E4343_03200). Alternatively: Pyruvate + CoA + Oxidized flavodoxin <=> Acetyl-CoA + CO2 + Reduced flavodoxin (R10866, EC 1.2.8.1). Catalysed by pyruvate-ferredoxin/flavodoxin oxidoreductase: nifJ.
Step 2: Pyruvate => Phosphoenolpyruvate. ATP + Pyruvate + H2O <=> AMP + Phosphoenolpyruvate + Orthophosphate (R00199, EC 2.7.9.2). Catalysed by pyruvate, water dikinase: ppsA (E4343_05335).
Step 3: Phosphoenolpyruvate => Oxaloacetate. Orthophosphate + Oxaloacetate <=> H2O + Phosphoenolpyruvate + CO2 (R00345, EC 4.1.1.31). Catalysed by phosphoenolpyruvate carboxylase: E4343_16890.
Step 4: Oxaloacetate => (S)-Malate. (S)-Malate + NAD+ <=> Oxaloacetate + NADH + H+ (R00342, EC 1.1.1.37). Catalysed by malate dehydrogenase: mdh (E4343_14315).
Step 5: (S)-Malate <=> Fumarate. (S)-Malate <=> Fumarate + H2O (R01082, EC 4.2.1.2). Catalysed by fumarate hydratase, class I: E4343_20255; fumarate hydratase, class II: fumC (E4343_04795).
Step 6: Fumarate <=> Succinate. Quinone + Succinate <=> Hydroquinone + Fumarate (R02164, EC 1.3.5.1). Catalysed by succinate dehydrogenase flavoprotein subunit: sdhA (E4343_09935); succinate dehydrogenase iron-sulfur subunit: E4343_09930; succinate dehydrogenase cytochrome b subunit: sdhC (E4343_09945); succinate dehydrogenase membrane anchor subunit: sdhD (E4343_09940); succinate dehydrogenase flavoprotein subunit: frdA (E4343_14585); succinate dehydrogenase iron-sulfur subunit: E4343_14590; succinate dehydrogenase subunit C: frdC (E4343_14595); succinate dehydrogenase subunit D: frdD (E4343_14600).
Step 7: Succinate => Succinyl-CoA. ATP + Succinate + CoA <=> ADP + Orthophosphate + Succinyl-CoA (R00405, EC 6.2.1.5). Catalysed by succinyl-CoA synthetase alpha subunit: sucD (E4343_09910); succinyl-CoA synthetase beta subunit: sucC (E4343_09915).
Step 8: Succinyl-CoA => 2-Oxoglutarate. Reaction R01197.
Step 9: 2-Oxoglutarate => Isocitrate. Isocitrate + NADP+ <=> 2-Oxoglutarate + CO2 + NADPH + H+ (R00267, EC 1.1.1.42). Catalysed by isocitrate dehydrogenase: E4343_06015.
Step 10: Isocitrate => cis-Aconitate. Isocitrate <=> cis-Aconitate + H2O (R01900, EC 4.2.1.3). Catalysed by aconitate hydratase: acnA (E4343_02840); aconitate hydratase 2 / 2-methylisocitrate dehydratase: acnB (E4343_20335).
Step 11: cis-Aconitate => Citrate. Citrate <=> cis-Aconitate + H2O (R01325, EC 4.2.1.3). Catalysed by aconitate hydratase: acnA; aconitate hydratase 2 / 2-methylisocitrate dehydratase: acnB.
Step 12: Citrate => (3S)-Citryl-CoA. Reaction R01322.
Step 13: (3S)-Citryl-CoA => Oxaloacetate + Acetyl-CoA. Reaction R00354.

Further reactions:
  Acetyl-CoA => Malonyl-CoA. ATP + Acetyl-CoA + HCO3- <=> ADP + Orthophosphate + Malonyl-CoA (R00742, EC 6.4.1.2). Catalysed by acetyl-CoA carboxylase, biotin carboxylase subunit: accC (E4343_18690); acetyl-CoA carboxylase carboxyl transferase subunit alpha: accA (E4343_21560); acetyl-CoA carboxylase carboxyl transferase subunit beta: accD (E4343_24105); acetyl-CoA carboxylase biotin carboxyl carrier protein: accB (E4343_18695).
  Acetoacetyl-CoA => Acetyl-CoA. 2 Acetyl-CoA <=> CoA + Acetoacetyl-CoA (R00238, EC 2.3.1.9). Catalysed by acetyl-CoA C-acetyltransferase: E4343_13690.
  CO2 => Formate. CO2 + Hydrogen <=> Formate (R12754, EC 1.17.98.5). Catalysed by formate dehydrogenase (hydrogenase) / hydrogen-dependent carbon dioxide reductase: E4343_04045.
  10-Formyltetrahydrofolate => 5,10-Methenyltetrahydrofolate. 5,10-Methenyltetrahydrofolate + H2O <=> 10-Formyltetrahydrofolate + H+ (R01655, EC 3.5.4.9). Catalysed by methylenetetrahydrofolate dehydrogenase (NADP+) / methenyltetrahydrofolate cyclohydrolase: folD (E4343_10605).
  5,10-Methenyltetrahydrofolate => 5,10-Methylenetetrahydrofolate. 5,10-Methylenetetrahydrofolate + NADP+ <=> 5,10-Methenyltetrahydrofolate + NADPH (R01220, EC 1.5.1.5). Catalysed by methylenetetrahydrofolate dehydrogenase (NADP+) / methenyltetrahydrofolate cyclohydrolase: folD.
  5,10-Methylenetetrahydrofolate => 5-Methyltetrahydrofolate. 5-Methyltetrahydrofolate + NAD+ <=> 5,10-Methylenetetrahydrofolate + NADH + H+ (R07168, EC 1.5.1.54). Catalysed by methylenetetrahydrofolate reductase (NADH): metF (E4343_16885).
  Acetate => Acetyl-CoA. ATP + Acetate + CoA <=> AMP + Diphosphate + Acetyl-CoA (R00235, EC 6.2.1.1). Catalysed by acetyl-CoA synthetase: acs (E4343_14695).

Modules complete in this genome:
  Phosphate acetyltransferase-acetate kinase pathway, acetyl-CoA => acetate (M00579)
